D-Arginine and D-ornithine metabolism in unclassified Dialister (metagenomic species pangenome msp_0926)
Subsystem of Gut microbiome atlas model msp_0926, a genome-scale metabolic model of unclassified Dialister (metagenomic species pangenome msp_0926). It holds 3 reactions.
The model file names no subsystems; reactions are grouped by the subsystem or pathway that their identifiers have in BiGG, VMH, KEGG or MetaCyc, so a group may be only a fragment of its pathway.

1. D-threo-2,4-diaminopentanoate:NADP+ oxidoreductase(phosphorylating), EC 1.2.1.12, 1.4.1.12
   H2O + NADP + 2,4-Diaminopentanoate ⇌ NADPH + NH3 + H+ + 2-Amino-4-oxopentanoate  (cytosol)

2. D-Ornithine:2-oxoglutarate aminotransferase, EC 2.6.1.21
   D-Ornithine + 2-Oxo acid ⇌ H+ + 2-Oxo-5-aminovalerate + D-Amino acid  (cytosol)

3. D-Arginine:2-oxoglutarate aminotransferase, EC 2.6.1.21
   D-Arginine + 2-Oxo acid ⇌ H+ + 2-Oxo-5-guanidinopentanoate + D-Amino acid  (cytosol)